Pathway: Folate transport and metabolism - Hipposideros armiger (great roundleaf bat)
KEGG pathway hai04981
Organism: Hipposideros armiger (great roundleaf bat) (Eukaryotes > Animals > Mammals > Chiroptera)
Genes are placed on KEGG's reference pathway by orthology. The organism may not use every step.
Class: Organismal Systems > Digestive system

## Genes
* DHFR (109388143): dihydrofolate reductase [K00287; EC 1.5.1.3]
* MTHFD1 (109382053): C-1-tetrahydrofolate synthase, cytoplasmic [K00288; EC 1.5.1.5, 3.5.4.9, 6.3.4.3]
* BHMT (109381916): betaine--homocysteine S-methyltransferase 1 [K00544; EC 2.1.1.5]
* MTR (109387735): methionine synthase isoform X1 [K00548; EC 2.1.1.13]
* SHMT1 (109390332): serine hydroxymethyltransferase, cytosolic [K00600; EC 2.1.2.1]
* SHMT2 (109390732): serine hydroxymethyltransferase, mitochondrial [K00600; EC 2.1.2.1]
* FPGS (109379840): folylpolyglutamate synthase, mitochondrial isoform X1 [K01930; EC 6.3.2.17]
* MTHFS (109381487): 5-formyltetrahydrofolate cyclo-ligase-like isoform X1 [K01934; EC 6.3.3.2]
* ABCC1 (109395236): multidrug resistance-associated protein 1 [K05665; EC 7.6.2.3]
* ABCC2 (109379606): canalicular multispecific organic anion transporter 1 [K05666]
* ABCC3 (109380708): canalicular multispecific organic anion transporter 2 isoform X1 [K05667]
* ABCC5 (109396568): ATP-binding cassette, subfamily C (CFTR/MRP), member 5 [K05668]
* ABCC4 (109394074): multidrug resistance-associated protein 4 [K05673]
* 109377043: ATP-binding cassette, subfamily G (WHITE), member 2 [K05681]
* SLC22A6 (109384288): MFS transporter, OCT family, solute carrier family 22 (organic anion transporter), member 6 [K08203]
* SLC22A8 (109384287): solute carrier family 22 member 8 [K08205]
* FOLR2 (109372410): folate receptor [K13649]
* FOLR1 (109372411): folate receptor [K13649]
* SLCO2B1 (109386340): solute carrier organic anion transporter family, member 2B [K14352]
* FOLH1 (109374041): putative N-acetylated-alpha-linked acidic dipeptidase [K14592; EC 3.4.17.21]
* SLC19A1 (109373846): solute carrier family 19 (folate transporter), member 1 [K14609]
* SLC46A1 (109385141): MFS transporter, PCFT/HCP family, solute carrier family 46 (folate transporter), member 1 [K14613]
* MTHFR (109381260): methylenetetrahydrofolate reductase isoform X1 [K25004; EC 1.5.1.53]
